Organism: Flavobacterium columnare. Proteins placed by automatic annotation (unreviewed entries).

Sub-pathway: UMP from uridine
Step 1 of 1: uridine/cytidine kinase (EC 2.7.1.48). Genes: EH230_06410 (A0A437UAB4)
  cytidine + ATP = CMP + ADP + H(+) [RHEA:24674]
  uridine + ATP = UMP + ADP + H(+) [RHEA:16825]

Pathway: UMP biosynthesis via salvage pathway (pyrimidine metabolism) in Flavobacterium columnare.
